Teichoic acid biosynthesis - Sanguibacter biliveldensis
KEGG pathway sbil00552
Organism: Sanguibacter biliveldensis (Prokaryotes > Bacteria > Actinomycetota > Sanguibacter)
Genes are placed on KEGG's reference pathway by orthology. The organism may not use every step.
Only part of this genome's gene assignments is listed here.
Class: Metabolism > Glycan biosynthesis and metabolism

Teichoic acids (TAs) are a class of cell surface glycopolymers found in the cell wall of Gram-positive bacteria. They are anionic polymers consisting of glycerol phosphate (GroP) or ribitol phosphate (RboP) repeat units linked by phosphodiester bonds. There are two types of teichoic acids: wall teichoic acid (WTA), which is attached to peptidoglycan by a disaccharide linkage unit, and lipoteichoic acid (LTA), which is attached to the plasma membrane by the Glc-DAG anchor. The repat units of both WTA and LTA may further be modified by glycosyl residues and/or D-alanine esters, generating structural variations.

Reactions:
* di-trans,poly-cis-Undecaprenyl diphosphate => di-trans,poly-cis-Undecaprenyl phosphate. di-trans,poly-cis-Undecaprenyl diphosphate + H2O <=> di-trans,poly-cis-Undecaprenyl phosphate + Orthophosphate (R05627, EC 3.6.1.27). Catalysed by undecaprenyl-diphosphatase: SANBI_002054.
* UDP-N-acetyl-D-glucosamine + di-trans,poly-cis-Undecaprenyl phosphate => N-Acetyl-alpha-D-glucosaminyl-diphospho-ditrans,octacis-undecaprenol. UDP-N-acetyl-D-glucosamine + di-trans,poly-cis-Undecaprenyl phosphate <=> N-Acetyl-alpha-D-glucosaminyl-diphospho-ditrans,octacis-undecaprenol + UMP (R12859, EC 2.7.8.33). Catalysed by UDP-GlcNAc:undecaprenyl-phosphate/decaprenyl-phosphate GlcNAc-1-phosphate transferase: SANBI_000981.
